Siroheme biosynthesis in Streptomyces corchorusii

Class: Porphyrin-containing compound metabolism. Proteins placed by automatic annotation (unreviewed entries).

Sub-pathway: sirohydrochlorin from precorrin-2
Step 1 of 1: precorrin-2 dehydrogenase (EC 1.3.1.76). Genes: AQJ11_30570 (A0A101PYQ6)
  precorrin-2 + NAD(+) = sirohydrochlorin + NADH + 2 H(+) [RHEA:15613]
